EMBL GEMs Truepera radiovictrix DSM 17093: Glycine, serine, alanine, and threonine metabolism
Organism: Truepera radiovictrix DSM 17093
3 reactions and 3 genes.
The model file names no subsystems; reactions are grouped by the subsystem or pathway that their identifiers have in BiGG, VMH, KEGG or MetaCyc, so a group may be only a fragment of its pathway.

1. HSDx, EC 1.1.1.3
   L-Homoserine + NAD+ ⇌ L-Aspartate 4-semialdehyde + H+ + NADH  (cytosol)
   Genes: WP_013179019.1

2. L-allo-Threonine Aldolase (THRA2i), EC 4.1.2.5
   L-Allo-threonine → Acetaldehyde + Glycine  (cytosol)
   Genes: WP_013176652.1 or WP_013177025.1

3. Threonine aldolase (THRAi), EC 4.1.2.5
   L-Threonine → Acetaldehyde + Glycine  (cytosol)
   Genes: WP_013176652.1 or WP_013177025.1